Pathway: Oxidative phosphorylation - Sorangium cellulosum So0157-2
KEGG pathway scu00190
Organism: Sorangium cellulosum So0157-2 (Prokaryotes > Bacteria > Myxococcota > Sorangium)
Genes are placed on KEGG's reference pathway by orthology. The organism may not use every step.
Class: Metabolism > Energy metabolism

## Reactions
- Succinate + Quinone => Fumarate + Hydroquinone. Quinone + Succinate <=> Hydroquinone + Fumarate (R02164, EC 1.3.5.1). Catalysed by succinate dehydrogenase flavoprotein subunit: sdhA (SCE1572_38905), sdhA (SCE1572_48440); succinate dehydrogenase iron-sulfur subunit: SCE1572_38910, sdhB (SCE1572_48445); succinate dehydrogenase cytochrome b subunit: SCE1572_38900, SCE1572_48435.
- Ubiquinone + NADH + H+ => Ubiquinol + NAD+. Ubiquinone + NADH + H+ + 4 H+ <=> Ubiquinol + NAD+ + 4 H+ (R11945, EC 7.1.1.2). Catalysed by NADH-quinone oxidoreductase subunit A: SCE1572_03645, SCE1572_51465; NADH-quinone oxidoreductase subunit B: SCE1572_03650, SCE1572_51470; NADH-quinone oxidoreductase subunit C: SCE1572_03655, SCE1572_51475; NADH-quinone oxidoreductase subunit D: SCE1572_03660, SCE1572_51480; NADH-quinone oxidoreductase subunit E: SCE1572_25625; NADH-quinone oxidoreductase subunit F: SCE1572_25620; NADH-quinone oxidoreductase subunit G: SCE1572_03665; NADH-quinone oxidoreductase subunit H: SCE1572_03670, SCE1572_43755; NADH-quinone oxidoreductase subunit I: SCE1572_03675; NADH-quinone oxidoreductase subunit J: SCE1572_25615; NADH-quinone oxidoreductase subunit K: SCE1572_46090, SCE1572_25610; NADH-quinone oxidoreductase subunit L: SCE1572_28615, SCE1572_25605, SCE1572_44000, SCE1572_25470; NADH-quinone oxidoreductase subunit M: SCE1572_25600, SCE1572_43995, SCE1572_25465; NADH-quinone oxidoreductase subunit N: SCE1572_25595, SCE1572_43990; NAD(P)H-quinone oxidoreductase subunit 6: SCE1572_46095; NAD(P)H-quinone oxidoreductase subunit I: SCE1572_46100.

## Other genes on the map
- SCE1572_02560: FAD-dependent pyridine nucleotide-disulfide oxidoreductase [K03885; EC 1.6.5.9]
- SCE1572_18340: FAD-dependent pyridine nucleotide-disulfide oxidoreductase [K03885; EC 1.6.5.9]
- SCE1572_02805: hypothetical protein [K00412]
- SCE1572_02810: hypothetical protein [K03886; EC 7.1.1.8]
- SCE1572_17675: protoheme IX farnesyltransferase [K02257; EC 2.5.1.141]
- SCE1572_43910: hypothetical protein [K02277; EC 7.1.1.9]
- SCE1572_27580: hypothetical protein [K02277; EC 7.1.1.9]
- SCE1572_27575: cytochrome C oxidase subunit III [K02276; EC 7.1.1.9]
- SCE1572_43905: cytochrome C oxidase subunit III [K02276; EC 7.1.1.9]
- SCE1572_27570: cytochrome C oxidase subunit I [K02274; EC 7.1.1.9]
- SCE1572_43900: cytochrome C oxidase subunit I [K02274; EC 7.1.1.9]
- SCE1572_27565: cytochrome C oxidase subunit II [K02275; EC 7.1.1.9]
- SCE1572_43895: hypothetical protein [K02275; EC 7.1.1.9]
- SCE1572_17425: cytochrome oxidase assembly protein [K02259; EC 1.17.99.9]
- SCE1572_14690: cytochrome BD ubiquinol oxidase subunit I [K00425; EC 7.1.1.7]
- SCE1572_14695: cytochrome BD ubiquinol oxidase subunit II [K00426; EC 7.1.1.7]
- SCE1572_02615: hypothetical protein [K08738]
- SCE1572_52685: ATP synthase subunit alpha [K02111; EC 7.1.2.2, 7.2.2.1]
- SCE1572_03895: F0F1 ATP synthase subunit beta [K02112; EC 7.1.2.2, 7.2.2.1]
- SCE1572_52680: ATP synthase subunit gamma [K02115]
- SCE1572_52690: ATP synthase subunit delta [K02113]
- SCE1572_27160: hypothetical protein [K02114]
- SCE1572_45805: ATP synthase subunit A [K02108]
- SCE1572_52695: ATP synthase subunit B [K02109]
- SCE1572_52700: hypothetical protein [K02109]
- SCE1572_45810: ATP synthase subunit C [K02110]
- SCE1572_51385: inorganic pyrophosphatase [K01507; EC 3.6.1.1]
- SCE1572_05895: polyphosphate kinase [K00937; EC 2.7.4.1]

## Modules complete in this genome
- NADH:quinone oxidoreductase, prokaryotes (M00144)
- Cytochrome c oxidase, prokaryotes (M00155)
- F-type ATPase, prokaryotes and chloroplasts (M00157)
